One subsystem of Poxalicum (Penicillium-GEMs), a genome-scale metabolic model of Penicillium oxalicum: 3 reactions and 3 genes.
The model file names no subsystems; reactions are grouped by the subsystem or pathway that their identifiers have in BiGG, VMH, KEGG or MetaCyc, so a group may be only a fragment of its pathway.

1. nicotinamide-beta-riboside hydrolase
   1-(beta-D ribofuranosyl)nicotinamide + H2O => D-ribofuranose + H+ (PROTON_CCO-CYTOSOL) + nicotinamide
   Genes: 2755

2. no name RXN-8442
   H+ (PROTON_CCO-CYTOSOL) + nicotinate + D-ribulose 1-phosphate => phosphate (Pi_CCO-CYTOSOL) + beta-D-ribosylnicotinate
   Genes: 1013

3. no name ENZRXN-19862
   ATP (ATP_CCO-CYTOSOL) + beta-D-ribosylnicotinate => beta-nicotinate D-ribonucleotide + ADP (ADP_CCO-CYTOSOL) + H+ (PROTON_CCO-CYTOSOL)
   Genes: 6668

Genes: 2755, 6668, 1013

Subsystem: pyridine nucleotide cycling (plants)